Lipoprotein biosynthesis (diacylglyceryl transfer) in Hoylesella shahii DSM 15611 = JCM 12083

Class: Protein modification. Proteins placed by automatic annotation (unreviewed entries).

Member: phosphatidylglycerol--prolipoprotein diacylglyceryl transferase (EC 2.5.1.145). Genes: lgt (EJ73_01163, A0A318HW12)
  L-cysteinyl-[prolipoprotein] + a 1,2-diacyl-sn-glycero-3-phospho-(1'-sn-glycerol) = an S-1,2-diacyl-sn-glyceryl-L-cysteinyl-[prolipoprotein] + sn-glycerol 1-phosphate + H(+) [RHEA:56712]
